Oxidative phosphorylation in Shimia aestuarii

Class: Energy metabolism. Proteins placed by automatic annotation (unreviewed entries).

Member: cytochrome-c oxidase (EC 7.1.1.9). Genes: SAMN04488042_101463 (A0A1I4I6Y9)
  4 Fe(II)-[cytochrome c] + O2 + 8 H(+)(in) = 4 Fe(III)-[cytochrome c] + 2 H2O + 4 H(+)(out) [RHEA:11436]
Other members. Genes: SAMN04488042_101460 (A0A1I4I8K3)
